Purine biosynthesis in Natronobeatus ordinarius WLHSJ27

Genome GCF_024362485.1 (Euryarchaeota); 17 of 20 orthologous groups present.

- PurF, Glutamine phosphoribosylpyrophosphate amidotransferase (COG0034; EC 2.4.2.14): NMQ09_RS05315 (WP_255194556.1, 490 aa)
  5-phospho-beta-D-ribosylamine + L-glutamate + diphosphate = 5-phospho-alpha-D-ribose 1-diphosphate + L-glutamine + H2O
- PurD, Phosphoribosylamine-glycine ligase (COG0151; EC 6.3.4.13): NMQ09_RS09880 (WP_255194416.1, 430 aa)
  5-phospho-beta-D-ribosylamine + glycine + ATP = N(1)-(5-phospho-beta-D-ribosyl)glycinamide + ADP + phosphate + H(+)
- PurU, Formyltetrahydrofolate hydrolase (COG0788; EC 3.5.1.10): NMQ09_RS10790 (WP_255190588.1, 316 aa)
  (6R)-10-formyltetrahydrofolate + H2O = (6S)-5,6,7,8-tetrahydrofolate + formate + H(+)
- PurL1, Phosphoribosylformylglycinamidine (FGAM) synthase, synthetase domain (COG0046; EC 6.3.5.3): NMQ09_RS04150 (WP_255193180.1, 711 aa)
  N(2)-formyl-N(1)-(5-phospho-beta-D-ribosyl)glycinamide + L-glutamine + ATP + H2O = 2-formamido-N(1)-(5-O-phospho-beta-D-ribosyl)acetamidine + L-glutamate + ADP + phosphate + H(+)
- PurL2, Phosphoribosylformylglycinamidine (FGAM) synthase, glutamine amidotransferase domain (COG0047; EC 6.3.5.3): NMQ09_RS03585 (WP_255193077.1, 230 aa)
  N(2)-formyl-N(1)-(5-phospho-beta-D-ribosyl)glycinamide + L-glutamine + ATP + H2O = 2-formamido-N(1)-(5-O-phospho-beta-D-ribosyl)acetamidine + L-glutamate + ADP + phosphate + H(+)
- PurS, Phosphoribosylformylglycinamidine (FGAM) synthase, PurS subunit (COG1828; EC 6.3.5.3): NMQ09_RS03580 (WP_255193076.1, 83 aa)
  N(2)-formyl-N(1)-(5-phospho-beta-D-ribosyl)glycinamide + L-glutamine + ATP + H2O = 2-formamido-N(1)-(5-O-phospho-beta-D-ribosyl)acetamidine + L-glutamate + ADP + phosphate + H(+)
- PurM, Phosphoribosylaminoimidazole (AIR) synthetase (COG0150; EC 6.3.3.1): NMQ09_RS14450 (WP_255191284.1, 332 aa)
  2-formamido-N(1)-(5-O-phospho-beta-D-ribosyl)acetamidine + ATP = 5-amino-1-(5-phospho-beta-D-ribosyl)imidazole + ADP + phosphate + H(+)
- PurK, Phosphoribosylaminoimidazole carboxylase (NCAIR synthetase) (COG0026; EC 6.3.4.18): NMQ09_RS10575 (WP_255190545.1, 386 aa)
  5-amino-1-(5-phospho-beta-D-ribosyl)imidazole + hydrogencarbonate + ATP = 5-carboxyamino-1-(5-phospho-D-ribosyl)imidazole + ADP + phosphate + 2 H(+)
- PurE, Phosphoribosylcarboxyaminoimidazole (NCAIR) mutase (COG0041; EC 5.4.99.18): NMQ09_RS10580 (WP_255190546.1, 210 aa)
  5-carboxyamino-1-(5-phospho-D-ribosyl)imidazole + H(+) = 5-amino-1-(5-phospho-D-ribosyl)imidazole-4-carboxylate
- PurC, Phosphoribosylaminoimidazole-succinocarboxamide (SAICAR) synthase (COG0152; EC 6.3.2.6): NMQ09_RS02500 (WP_255192876.1, 339 aa)
  5-amino-1-(5-phospho-D-ribosyl)imidazole-4-carboxylate + L-aspartate + ATP = (2S)-2-[5-amino-1-(5-phospho-beta-D-ribosyl)imidazole-4-carboxamido]succinate + ADP + phosphate + 2 H(+)
- PurB, Adenylosuccinate lyase (COG0015; EC 4.3.2.2): NMQ09_RS00700 (WP_255192547.1, 462 aa)
  (1) N(6)-(1,2-dicarboxyethyl)-AMP = fumarate + AMP. (2) (2S)-2-[5-amino-1-(5-phospho-beta-D-ribosyl)imidazole-4-carboxamido]succinate = 5-amino-1-(5-phospho-beta-D-ribosyl)imidazole-4-carboxamide + fumarate
- PurH, Phosphoribosylaminoimidazolecarboxamide formyltransferase (AICAR transformylase) (COG0138; EC 2.1.2.3): NMQ09_RS00695 (WP_255192546.1, 541 aa)
  (6R)-10-formyltetrahydrofolate + 5-amino-1-(5-phospho-beta-D-ribosyl)imidazole-4-carboxamide = 5-formamido-1-(5-phospho-D-ribosyl)imidazole-4-carboxamide + (6S)-5,6,7,8-tetrahydrofolate
- PurO, Archaeal IMP cyclohydrolase (COG3363; EC 3.5.4.10): NMQ09_RS01510 (WP_255192691.1, 197 aa)
  IMP + H2O = 5-formamido-1-(5-phospho-D-ribosyl)imidazole-4-carboxamide
- PurA, Adenylosuccinate synthase (COG0104; EC 6.3.4.4): NMQ09_RS06885 (WP_255193845.1, 453 aa), NMQ09_RS14220 (WP_255191239.1, 440 aa)
  IMP + L-aspartate + GTP = N(6)-(1,2-dicarboxyethyl)-AMP + GDP + phosphate + 2 H(+)
- GuaB, IMP dehydrogenase/GMP reductase (COG0516; EC 1.1.1.205): NMQ09_RS10555 (WP_255190542.1, 500 aa)
  IMP + NAD(+) + H2O = XMP + NADH + H(+)
- GuaA1, GMP synthase, glutamine amidotransferase domain (COG0518; EC 6.3.5.2): NMQ09_RS06070 (WP_255193544.1, 242 aa), NMQ09_RS13045 (WP_255191018.1, 184 aa), NMQ09_RS18870 (WP_255192117.1, 213 aa)
  XMP + L-glutamine + ATP + H2O = GMP + L-glutamate + AMP + diphosphate + 2 H(+)
- GuaA2, GMP synthase, PP-ATPase domain/subunit (COG0519; EC 6.3.5.2): NMQ09_RS00555 (WP_255192518.1, 305 aa)
  XMP + L-glutamine + ATP + H2O = GMP + L-glutamate + AMP + diphosphate + 2 H(+)
Not found in this genome: PurN (COG0299), PurT (COG0027), PurP (COG1759)
